Purine and Pyrimidine Biosynthesis in Nocardia mexicana NBRC 108244
Subsystem of EMBL GEMs Nocardia mexicana NBRC 108244, a genome-scale metabolic model of Nocardia mexicana NBRC 108244. It holds 22 reactions and 26 genes.
The model file names no subsystems; reactions are grouped by the subsystem or pathway that their identifiers have in BiGG, VMH, KEGG or MetaCyc, so a group may be only a fragment of its pathway.

1. Adenylosuccinate synthase (ADSS), EC 6.3.4.4
   L-Aspartate + GTP + IMP -> N6-(1,2-Dicarboxyethyl)-AMP + GDP + 2 H+ + Phosphate  (cytosol)
   Genes: WP_068030749.1

2. Adenylsuccinate lyase (ADSL1r), EC 4.3.2.2
   N6-(1,2-Dicarboxyethyl)-AMP <-> AMP + Fumarate  (cytosol)
   Genes: WP_068026524.1

3. Adenylosuccinate lyase (ADSL2r), EC 4.3.2.2
   (S)-2-[5-Amino-1-(5-phospho-D-ribosyl)imidazole-4-carboxamido]succinate <-> 5-Amino-1-(5-Phospho-D-ribosyl)imidazole-4-carboxamide + Fumarate  (cytosol)
   Genes: WP_068026524.1

4. Phosphoribosylaminoimidazolecarboxamide formyltransferase (AICART), EC 2.1.2.3
   10-Formyltetrahydrofolate + 5-Amino-1-(5-Phospho-D-ribosyl)imidazole-4-carboxamide <-> 5-Formamido-1-(5-phospho-D-ribosyl)imidazole-4-carboxamide + 5,6,7,8-Tetrahydrofolate  (cytosol)
   Genes: WP_068014902.1

5. IMP cyclohydrolase (IMPC), EC 3.5.4.10
   H2O + IMP <-> 5-Formamido-1-(5-phospho-D-ribosyl)imidazole-4-carboxamide  (cytosol)
   Genes: WP_068014902.1

6. Phosphoribosylglycinamide formyltransferase (GARFT), EC 2.1.2.2
   10-Formyltetrahydrofolate + N1-(5-Phospho-D-ribosyl)glycinamide <-> N2-Formyl-N1-(5-phospho-D-ribosyl)glycinamide + H+ + 5,6,7,8-Tetrahydrofolate  (cytosol)
   Genes: WP_068014904.1

7. Phosphoribosylformylglycinamidine synthase (PRFGS), EC 6.3.5.3
   ATP + N2-Formyl-N1-(5-phospho-D-ribosyl)glycinamide + L-Glutamine + H2O -> ADP + 2-(Formamido)-N1-(5-phospho-D-ribosyl)acetamidine + L-Glutamate + H+ + Phosphate  (cytosol)
   Genes: WP_068026469.1 and WP_068026482.1

8. Phosphoribosylaminoimidazole synthase (PRAIS), EC 6.3.3.1
   ATP + 2-(Formamido)-N1-(5-phospho-D-ribosyl)acetamidine -> ADP + 5-amino-1-(5-phospho-D-ribosyl)imidazole + 2 H+ + Phosphate  (cytosol)
   Genes: WP_068026439.1

9. Aspartate carbamoyltransferase (ASPCT), EC 2.1.3.2
   L-Aspartate + Carbamoyl phosphate -> N-Carbamoyl-L-aspartate + H+ + Phosphate  (cytosol)
   Genes: WP_068018750.1

10. Dihydroorotase (DHORTS), EC 3.5.2.3
   (S)-Dihydroorotate + H2O <-> N-Carbamoyl-L-aspartate + H+  (cytosol)
   Genes: WP_068018747.1

11. CTP synthase (glutamine) (CTPS2), EC 6.3.4.2
   ATP + L-Glutamine + H2O + UTP -> ADP + CTP + L-Glutamate + 2 H+ + Phosphate  (cytosol)
   Genes: WP_068025099.1

12. Dihydoorotic acid dehydrogenase (quinone8) (DHORD2)
   (S)-Dihydroorotate + Ubiquinone-8 -> Orotate + Ubiquinol-8  (cytosol)
   Genes: WP_068032976.1

13. Orotate phosphoribosyltransferase (ORPT), EC 2.4.2.10
   Orotidine 5'-phosphate + Diphosphate <-> Orotate + 5-Phospho-alpha-D-ribose 1-diphosphate  (cytosol)
   Genes: WP_068031393.1

14. Glutamine phosphoribosyldiphosphate amidotransferase (GLUPRT), EC 2.4.2.14
   L-Glutamine + H2O + 5-Phospho-alpha-D-ribose 1-diphosphate -> L-Glutamate + Diphosphate + 5-Phospho-beta-D-ribosylamine  (cytosol)
   Genes: WP_068017922.1 or WP_068026457.1

15. Phosphoribosylglycinamide synthase (PRAGSr), EC 6.3.4.13
   ATP + Glycine + 5-Phospho-beta-D-ribosylamine <-> ADP + N1-(5-Phospho-D-ribosyl)glycinamide + H+ + Phosphate  (cytosol)
   Genes: WP_068026532.1

16. Dihydroorotic acid (menaquinone-8) (DHORD5)
   (S)-Dihydroorotate + Menaquinone 8 -> Menaquinol 8 + Orotate  (cytosol)
   Genes: WP_068032976.1

17. IMP dehydrogenase (IMPD), EC 1.1.1.205
   H2O + IMP + NAD+ -> H+ + NADH + Xanthosine 5'-phosphate  (cytosol)
   Genes: WP_068023119.1 or WP_068027694.1 or WP_084520190.1 or (WP_068014687.1 and WP_068014744.1 and WP_068022063.1)

18. GMP synthase (GMPS), EC 6.3.5.2
   ATP + Ammonium + Xanthosine 5'-phosphate -> AMP + GMP + 2 H+ + Diphosphate  (cytosol)
   Genes: WP_068017648.1

19. Guanylate kinase  GMPdATP (GK2), EC 2.7.4.8
   DATP + GMP <-> DADP + GDP  (cytosol)
   Genes: WP_068030257.1

20. GMP synthase (GMPS2), EC 6.3.5.2
   ATP + L-Glutamine + H2O + Xanthosine 5'-phosphate -> AMP + L-Glutamate + GMP + 2 H+ + Diphosphate  (cytosol)
   Genes: WP_068014739.1 or WP_068017648.1

21. Orotidine-5'-phosphate decarboxylase (OMPDC), EC 4.1.1.23
   H+ + Orotidine 5'-phosphate -> CO2 + UMP  (cytosol)
   Genes: WP_068018720.1

22. Phosphoribosylaminoimidazolesuccinocarboxamide synthase (PRASCSi), EC 6.3.2.6
   5-amino-1-(5-phospho-D-ribosyl)imidazole-4-carboxylate + L-Aspartate + ATP -> (S)-2-[5-Amino-1-(5-phospho-D-ribosyl)imidazole-4-carboxamido]succinate + ADP + H+ + Phosphate  (cytosol)
   Genes: WP_084519971.1